Pathway: Thiamine metabolism - Natronomonas salina
KEGG pathway nsal00730
Organism: Natronomonas salina (Prokaryotes > Archaea > Methanobacteriota > Natronomonas)
Genes are placed on KEGG's reference pathway by orthology. The organism may not use every step.
Class: Metabolism > Metabolism of cofactors and vitamins

## Thiamine biosynthesis, archaea, AIR (+ NAD+) => TMP/TPP (module M00896, partly present)
(1) Glycine + NAD+ => ADP-5-ethyl-4-methylthiazole-2-carboxylate. NAD+ + Glycine + Hydrogen sulfide <=> Nicotinamide + ADP-5-ethyl-4-methylthiazole-2-carboxylate + 3 H2O (R12026, EC 2.4.2.59). Catalysed by sulfide-dependent adenosine diphosphate thiazole synthase: HWV07_14560.
(2) ADP-5-ethyl-4-methylthiazole-2-carboxylate => 2-(2-Carboxy-4-methylthiazol-5-yl)ethyl phosphate. Reaction R10711. No gene is listed for this step.
(3) New starting compound: Aminoimidazole ribotide => 4-Amino-2-methyl-5-(phosphooxymethyl)pyrimidine. Reaction R03472. No gene is listed for this step.
(4) 4-Amino-2-methyl-5-(phosphooxymethyl)pyrimidine => 4-Amino-5-hydroxymethyl-2-methylpyrimidine diphosphate. ATP + 4-Amino-2-methyl-5-(phosphooxymethyl)pyrimidine <=> ADP + 4-Amino-5-hydroxymethyl-2-methylpyrimidine diphosphate (R04509, EC 2.7.4.7). Catalysed by hydroxymethylpyrimidine kinase / phosphomethylpyrimidine kinase / thiamine-phosphate diphosphorylase: thiD (HWV07_13365).
(5) 4-Amino-5-hydroxymethyl-2-methylpyrimidine diphosphate + 2-(2-Carboxy-4-methylthiazol-5-yl)ethyl phosphate => Thiamin monophosphate. 4-Amino-5-hydroxymethyl-2-methylpyrimidine diphosphate + 2-(2-Carboxy-4-methylthiazol-5-yl)ethyl phosphate <=> Thiamin monophosphate + Diphosphate + CO2 (R10712, EC 2.5.1.3). Catalysed by hydroxymethylpyrimidine kinase / phosphomethylpyrimidine kinase / thiamine-phosphate diphosphorylase: thiD.
(6) Thiamin monophosphate => Thiamin diphosphate. ATP + Thiamin monophosphate <=> ADP + Thiamin diphosphate (R00617, EC 2.7.4.16). Catalysed by thiamine-monophosphate kinase: thiL (HWV07_16875).

## Thiamine salvage pathway, HMP/HET => TMP (module M00899, partly present)
(1) 5-(2-Hydroxyethyl)-4-methylthiazole => 4-Methyl-5-(2-phosphooxyethyl)thiazole. Reaction R04448. No gene is listed for this step.
(2) New starting compound: 4-Amino-5-hydroxymethyl-2-methylpyrimidine => 4-Amino-2-methyl-5-(phosphooxymethyl)pyrimidine. ATP + 4-Amino-5-hydroxymethyl-2-methylpyrimidine <=> ADP + 4-Amino-2-methyl-5-(phosphooxymethyl)pyrimidine (R03471, EC 2.7.1.49). Catalysed by hydroxymethylpyrimidine kinase / phosphomethylpyrimidine kinase / thiamine-phosphate diphosphorylase: thiD.
(3) 4-Amino-2-methyl-5-(phosphooxymethyl)pyrimidine => 4-Amino-5-hydroxymethyl-2-methylpyrimidine diphosphate. Reaction R04509 (thiD), as in step 4 of module M00896.
(4) 4-Amino-5-hydroxymethyl-2-methylpyrimidine diphosphate + 4-Methyl-5-(2-phosphooxyethyl)thiazole => Thiamin monophosphate. 4-Amino-5-hydroxymethyl-2-methylpyrimidine diphosphate + 4-Methyl-5-(2-phosphooxyethyl)thiazole <=> Diphosphate + Thiamin monophosphate (R03223, EC 2.5.1.3). Catalysed by hydroxymethylpyrimidine kinase / phosphomethylpyrimidine kinase / thiamine-phosphate diphosphorylase: thiD.

## Further reactions
Adenylyl-[sulfur-carrier protein] => Thiocarboxy-[sulfur-carrier protein]. [Enzyme]-S-sulfanylcysteine + Adenylyl-[sulfur-carrier protein] + Reduced acceptor <=> AMP + Thiocarboxy-[sulfur-carrier protein] + [Enzyme]-cysteine + Acceptor (R07461, EC 2.8.1.4). Catalysed by tRNA uracil 4-sulfurtransferase: HWV07_03060.
Thiamin diphosphate => Thiamin triphosphate. Thiamin diphosphate + ADP <=> Thiamin triphosphate + AMP (R11319, EC 2.7.4.3). Catalysed by adenylate kinase: HWV07_18600.
Thiamine => 4-Amino-5-hydroxymethyl-2-methylpyrimidine + 5-(2-Hydroxyethyl)-4-methylthiazole. Thiamine + H2O <=> 4-Amino-5-hydroxymethyl-2-methylpyrimidine + 5-(2-Hydroxyethyl)-4-methylthiazole + H+ (R02133, EC 3.5.99.2). Catalysed by thiaminase (transcriptional activator TenA): tenA (HWV07_01585), HWV07_01590.
4-Amino-5-aminomethyl-2-methylpyrimidine => 4-Amino-5-hydroxymethyl-2-methylpyrimidine. 4-Amino-5-aminomethyl-2-methylpyrimidine + H2O <=> 4-Amino-5-hydroxymethyl-2-methylpyrimidine + Ammonia (R09993, EC 3.5.99.2). Catalysed by thiaminase (transcriptional activator TenA): tenA, HWV07_01590.
